# Chemokine signaling pathway - Lynx rufus (bobcat)
KEGG pathway lruf04062
Organism: Lynx rufus (bobcat) (Eukaryotes > Animals > Mammals > Carnivora)
Genes are placed on KEGG's reference pathway by orthology. The organism may not use every step.
Class: Organismal Systems > Immune system

Interactions and regulation (reference wiring, genes placed by orthology)
  PPBP group (PPBP, CXCL8, CXCL9, CXCL10, CXCL11, CXCL12, CXCL13, CXCL16, CXCL14, XCL2, CX3CL1, CCL1, CCL5, CCL14, CCL16, CCL17, CCL19, CCL20, CCL21, CCL22, CCL24, CCL25, CCL26, CCL27, 124520379 [CXCL1_2_3], 124520698 [CXCL1_2_3], 124520932 [CXCL1_2_3], 124520196 [CXCL5_6], 124520197 [PF4], 124513321 [CCL2], 124513105 [CCL3], 124513107 [CCL3], 124513108 [CCL3], 124513109 [CCL4], 124513284 [CCL7], 124513315 [CCL8], 124512850 [CCL13], 124513104 [CCL15_23]) activates CXCR3 group (CXCR3, CXCR4, CXCR5, CXCR6, XCR1, CX3CR1, CCR8, CCR6, CCR9, CCR4, CCR7, CCR2, CCR10, 124514496 [CXCR2], 124514495 [CXCR1], 124523193 [CCR5], 124525001 [CCR1], 124523162 [CCR3]) by binding.
  CXCR3 group activates JAK2/JAK3 and GNAI3/GNAI2/GNAI1.
  CXCR3 group is linked to 124528694 [GNAQ] (relation type not given).
  JAK2/JAK3 activates STAT1 group (STAT1, STAT2, STAT3, STAT5B) by phosphorylation.
  GNAI3/GNAI2/GNAI1 inhibits ADCY1 group (ADCY1, ADCY2, ADCY3, ADCY4, ADCY5, ADCY6, ADCY7, ADCY8, ADCY9).
  GNAI3/GNAI2/GNAI1 activates LYN group (LYN, HCK, FGR, SRC).
  GNAI3/GNAI2/GNAI1 dissociates from GNB1 group (GNB1, GNB2, GNB3, GNB4, GNB5, GNG2, GNG3, GNG4, GNG5, GNG7, GNG8, GNG10, GNG11, GNG12, GNG14, GNG13, GNGT1, GNGT2, 124504777 [GNG3]).
  ADCY1 group activates PRKACB/PRKACA via 3',5'-Cyclic AMP.
  GNB1 group activates PREX1, PIK3CD group (PIK3CD, PIK3CB, PIK3CA, PIK3R3, PIK3R1, PIK3R2) and PLCB4 group (PLCB4, PLCB1, PLCB3, PLCB2, PLCG1, PLCG2).
  PIK3CD group indirectly activates HRAS/KRAS/NRAS and PRKCZ.
  PIK3CD group activates AKT3/AKT2/AKT1 and PREX1 via Phosphatidylinositol-3,4,5-trisphosphate.
  PIK3CD group activates ITK.
  PIK3CD group activates PTK2 by phosphorylation.
  PRKCZ activates MAPK3/MAPK1.
  HRAS/KRAS/NRAS activates RAF1/BRAF.
  RAF1/BRAF activates MAP2K1 by phosphorylation.
  MAP2K1 activates MAPK3/MAPK1 by phosphorylation.
  PREX1 activates RAC1/RAC2/RAC3.
  RAC1/RAC2/RAC3 indirectly activates PAK1.
  AKT3/AKT2/AKT1 acts indirectly on CHUK/IKBKB/IKBKG (phosphorylation).
  AKT3/AKT2/AKT1 inhibits GSK3A/GSK3B and FOXO3 by phosphorylation.
  CHUK/IKBKB/IKBKG phosphorylates NFKBIA/NFKBIB.
  NFKBIA/NFKBIB dissociates from NFKB1/RELA.
  ITK activates VAV3/VAV2/VAV1.
  VAV3/VAV2/VAV1 activates RAC1/RAC2/RAC3 and RHOA.
  VAV3/VAV2/VAV1 indirectly activates CDC42/124519312 [CDC42].
  CDC42/124519312 [CDC42] activates PAK1, WAS and the complex of PARD3 + PRKCZ + TIAM1.
  RHOA activates ROCK1/ROCK2.
  PTK2 activates PXN by phosphorylation.
  PTK2 binds BCAR1.
  BCAR1 binds CRK/CRKL.
  PLCB4 group activates D-myo-Inositol 1,4,5-trisphosphate.
  PLCB4 group activates PRKCB/PRKCD via Diacylglycerol.
  PRKCB/PRKCD indirectly activates NCF1 and PTK2B.
  PTK2B activates the complex of PTK2 + CRK/CRKL + BCAR1 + PXN.
  LYN group activates SHC1 group (SHC1, SHC2, SHC3, SHC4) and ITK.
  LYN group activates PIK3CD group, the complex of DOCK2 + ELMO1, PTK2B and PTK2 by phosphorylation.
  LYN group is linked to PIK3CG (relation type not given).
  SHC1 group binds GRB2.
  GRB2 binds SOS1/SOS2.
  SOS1/SOS2 indirectly activates HRAS/KRAS/NRAS.
  PIK3CG is linked to Phosphatidylinositol-3,4,5-trisphosphate (relation type not given).
  PIK3CG is linked to ITK, PTK2, HRAS/KRAS/NRAS and PRKCZ (relation type not given).
  The complex of DOCK2 + ELMO1 activates RAC1/RAC2/RAC3.
  PTK2B binds PXN and CRK/CRKL.
  124528694 [GNAQ] is linked to PLCB4 group (relation type not given).
  GRK1 group (GRK1, GRK7, GRK2, GRK3, GRK5, GRK6, GRK4) phosphorylates CXCR3 group.
  TIAM1 activates RAC1/RAC2/RAC3.
  ARRB1/ARRB2 binds CXCR3 group.
  Diacylglycerol indirectly activates RASGRP2.
  RASGRP2 activates RAP1A/RAP1B.
  RAP1A/RAP1B indirectly activates CDC42/124519312 [CDC42].
  Calcium cation indirectly activates RASGRP2.
  Calcium cation activates PRKCB/PRKCD.

Genes
  GRK1 (124517536): rhodopsin kinase GRK1 [K00909; EC 2.7.11.14]
  GRK7 (124526054): rhodopsin kinase GRK7 [K00909; EC 2.7.11.14]
  GRK2 (124504590): beta-adrenergic receptor kinase 1 isoform X1 [K00910; EC 2.7.11.15]
  GRK3 (124518213): beta-adrenergic receptor kinase 2 [K00910; EC 2.7.11.15]
  PIK3CD (124514827): phosphatidylinositol-4,5-bisphosphate 3-kinase catalytic subunit alpha/beta/delta [K00922; EC 2.7.1.153]
  PIK3CB (124525968): phosphatidylinositol-4,5-bisphosphate 3-kinase catalytic subunit alpha/beta/delta [K00922; EC 2.7.1.153]
  PIK3CA (124527077): phosphatidylinositol-4,5-bisphosphate 3-kinase catalytic subunit alpha/beta/delta [K00922; EC 2.7.1.153]
  PLCG1 (124503060): phosphatidylinositol phospholipase C, gamma-1 [K01116; EC 3.1.4.11]
  BAD (124505120): Bcl-2-antagonist of cell death [K02158]
  NFKB1 (124520800): nuclear factor NF-kappa-B p105 subunit [K02580]
  NFKBIB (124511146): NF-kappa-B inhibitor beta [K02581]
  PIK3R3 (124514527): phosphoinositide-3-kinase regulatory subunit alpha/beta/delta [K02649]
  PIK3R1 (124517840): phosphoinositide-3-kinase regulatory subunit alpha/beta/delta [K02649]
  PIK3R2 (124523730): phosphoinositide-3-kinase regulatory subunit alpha/beta/delta [K02649]
  HRAS (124527565): GTPase HRas [K02833]
  GSK3B (124526728): glycogen synthase kinase-3 beta isoform X1 [K03083; EC 2.7.11.26]
  SOS1 (124504040): son of sevenless [K03099]
  SOS2 (124512209): son of sevenless [K03099]
  124514495: C-X-C chemokine receptor type 2-like [K04175]
  124525001: C-C chemokine receptor type 1-like [K04176]
  CCR2 (124523192): C-C chemokine receptor type 2-like [K04177]
  124523162: C-C chemokine receptor type 3-like isoform X1 [K04178]
  CCR4 (124526716): C-C chemokine receptor type 4 [K04179]
  124523193: C-C chemokine receptor type 5-like [K04180]
  CCR6 (124522003): C-C chemokine receptor type 6-like [K04181]
  CCR7 (124513346): C-C chemokine receptor type 7 isoform X1 [K04182]
  CCR8 (124526738): C-C chemokine receptor type 8-like [K04183]
  CCR9 (124524682): C-C chemokine receptor type 9 [K04184]
  CCR10 (124522204): C-C chemokine receptor type 10 [K04185]
  CXCR3 (124521604): C-X-C chemokine receptor type 3 isoform X1 [K04188]
  CXCR4 (124515642): C-X-C chemokine receptor type 4 [K04189]
  CXCR5 (124506140): C-X-C chemokine receptor type 5 [K04190]
  CXCR6 (124525119): C-X-C chemokine receptor type 6 [K04191]
  CX3CR1 (124526202): CX3C chemokine receptor 1 isoform X1 [K04192]
  XCR1 (124524165): chemokine XC receptor 1-like [K04193]
  PARD3 (124501833): partitioning defective 3 homolog [K04237]
  PRKACB (124514583): cAMP-dependent protein kinase catalytic subunit beta isoform X1 [K04345; EC 2.7.11.11]
  PRKACA (124524048): cAMP-dependent protein kinase catalytic subunit alpha isoform X1 [K04345; EC 2.7.11.11]
  GNG12 (124516147): guanine nucleotide-binding protein G(I)/G(S)/G(O) subunit gamma-12 [K04347]
  GNG14 (124523582): guanine nucleotide-binding protein G(I)/G(S)/G(O) subunit gamma-12 [K04347]
  RAP1A (124516472): Ras-related protein Rap-1A [K04353]
  GRB2 (124513422): growth factor receptor-bound protein 2 [K04364]
  BRAF (124524722): serine/threonine-protein kinase B-raf isoform X1 [K04365; EC 2.7.11.1]
  RAF1 (124523760): RAF proto-oncogene serine/threonine-protein kinase isoform X1 [K04366; EC 2.7.11.1]
  MAP2K1 (124508471): dual specificity mitogen-activated protein kinase kinase 1 [K04368; EC 2.7.12.2]
  MAPK3 (124517731): mitogen-activated protein kinase 3 isoform X1 [K04371; EC 2.7.11.24]
  MAPK1 (124519861): mitogen-activated protein kinase 1 [K04371; EC 2.7.11.24]
  RAC1 (124519305): Ras-related C3 botulinum toxin substrate 1 [K04392]
  CDC42 (124514573): cell division control protein 42 homolog [K04393]
  124519312: cell division control protein 42 homolog [K04393]
  PAK1 (124504646): serine/threonine-protein kinase PAK 1 [K04409; EC 2.7.11.1]
  CRK (124512970): C-crk adapter molecule crk [K04438]
  CRKL (124519825): C-crk adapter molecule crk [K04438]
  ARRB1 (124505780): beta-arrestin [K04439]
  ARRB2 (124519477): beta-arrestin [K04439]
  JAK2 (124527989): tyrosine-protein kinase JAK2 isoform X1 [K04447; EC 2.7.10.2]
  AKT3 (124510270): RAC-gamma serine/threonine-protein kinase isoform X1 [K04456; EC 2.7.11.1]
  AKT2 (124511119): RAC-beta serine/threonine-protein kinase [K04456; EC 2.7.11.1]
  AKT1 (124512474): RAC-alpha serine/threonine-protein kinase [K04456; EC 2.7.11.1]
  CHUK (124507057): inhibitor of nuclear factor kappa-B kinase subunit alpha isoform X1 [K04467; EC 2.7.11.10]
  RHOA (124523904): Ras homolog gene family, member A [K04513]
  ROCK1 (124517572): rho-associated protein kinase 1 isoform X1 [K04514; EC 2.7.11.39]
  GNB1 (124514958): guanine nucleotide-binding protein G(I)/G(S)/G(T) subunit beta-1 [K04536]
  GNB2 (124519383): guanine nucleotide-binding protein G(I)/G(S)/G(T) subunit beta-2 [K04537]
  GNB4 (124527017): guanine nucleotide-binding protein subunit beta-4 isoform X1 [K04538]
  GNB5 (124508581): guanine nucleotide-binding protein subunit beta-5 [K04539]
  124504777: guanine nucleotide-binding protein G(I)/G(S)/G(O) subunit gamma-3-like [K04540]
  GNG3 (124504946): guanine nucleotide-binding protein G(I)/G(S)/G(O) subunit gamma-3 [K04540]
  GNG4 (124518716): guanine nucleotide-binding protein G(I)/G(S)/G(O) subunit gamma-4 [K04541]
  GNG5 (124514905): guanine nucleotide-binding protein G(I)/G(S)/G(O) subunit gamma-5 [K04542]
  GNG7 (124524944): guanine nucleotide-binding protein G(I)/G(S)/G(O) subunit gamma-7 [K04543]
  GNG8 (124510994): guanine nucleotide-binding protein G(I)/G(S)/G(O) subunit gamma-8 [K04544]
  GNG10 (124503016): guanine nucleotide-binding protein G(I)/G(S)/G(O) subunit gamma-10 [K04545]
  GNG11 (124523593): guanine nucleotide-binding protein G(I)/G(S)/G(O) subunit gamma-11 [K04546]
  GNG13 (124525585): guanine nucleotide-binding protein G(I)/G(S)/G(O) subunit gamma-13 [K04547]
  GNGT1 (124522836): guanine nucleotide-binding protein G(T) subunit gamma-T1 [K04548]
  GNGT2 (124513259): uncharacterized protein LOC124513259 isoform X1 [K04549]
  GNAI3 (124514443): guanine nucleotide-binding protein G(i) subunit alpha [K04630]
  GNAI2 (124523010): guanine nucleotide-binding protein G(i) subunit alpha [K04630]
  GNAI1 (124524167): guanine nucleotide-binding protein G(i) subunit alpha [K04630]
  124528694: guanine nucleotide-binding protein G(q) subunit alpha [K04634]
  STAT3 (124522098): signal transducer and activator of transcription 3 [K04692]
  NFKBIA (124508912): NF-kappa-B inhibitor alpha [K04734]
  RELA (124504954): transcription factor p65 [K04735]
  124514496: C-X-C chemokine receptor type 2 [K05050]
  124520197: platelet factor 4-like [K05407]
  124513105: C-C motif chemokine 4-like [K05408]
  124513107: C-C motif chemokine 3-like [K05408]
  124513108: C-C motif chemokine 3 [K05408]
  CXCL9 (124520958): C-X-C motif chemokine 9-like [K05416]
  124520379: C-X-C motif chemokine 1/2/3 [K05505]
  124520698: C-X-C motif chemokine 1/2/3 [K05505]
  124520932: C-X-C motif chemokine 1/2/3 [K05505]
  124520196: alveolar macrophage chemotactic factor-like [K05506]
  XCL2 (124510244): lymphotactin-like isoform X1 [K05507]
  CX3CL1 (124511607): LOW QUALITY PROTEIN: fractalkine-like [K05508]
  124513284: C-C motif chemokine 7-like [K05509]
  124513104: C-C motif chemokine 15-like [K05511]
  CCL19 (124525973): C-C motif chemokine 19 [K05512]
  CCL1 (124512863): C-C motif chemokine 1-like [K05514]
  SRC (124504000): proto-oncogene tyrosine-protein kinase Src [K05704; EC 2.7.10.2]
  PTK2 (124507840): focal adhesion kinase 1 isoform X1 [K05725; EC 2.7.10.2]
  BCAR1 (124511865): breast cancer anti-estrogen resistance 1 [K05726]
  VAV3 (124516558): guanine nucleotide exchange factor VAV [K05730]
  VAV2 (124522388): guanine nucleotide exchange factor VAV [K05730]
  VAV1 (124524673): guanine nucleotide exchange factor VAV [K05730]
  TIAM1 (124526864): rho guanine nucleotide exchange factor TIAM1 isoform X1 [K05731]
  WAS (124509509): wiskott-Aldrich syndrome protein [K05747]
  PXN (124518460): paxillin isoform X1 [K05760]
  LYN (124507653): tyrosine-protein kinase Lyn isoform X1 [K05854; EC 2.7.10.2]
  PLCB4 (124503791): phosphatidylinositol phospholipase C, beta [K05858; EC 3.1.4.11]
  PLCB1 (124503878): phosphatidylinositol phospholipase C, beta [K05858; EC 3.1.4.11]
  PLCB3 (124505119): phosphatidylinositol phospholipase C, beta [K05858; EC 3.1.4.11]
  PLCB2 (124508712): phosphatidylinositol phospholipase C, beta [K05858; EC 3.1.4.11]
  PLCG2 (124511524): phosphatidylinositol phospholipase C, gamma-2 [K05859; EC 3.1.4.11]
  PTK2B (124520193): protein-tyrosine kinase 2-beta isoform X1 [K05871; EC 2.7.10.2]
  PRKCD (124523091): protein kinase C delta type [K06068; EC 2.7.11.13]
  SHC1 (124521760): SHC-transforming protein 1 [K06279]
  IKBKB (124521298): inhibitor of nuclear factor kappa-B kinase subunit beta isoform X1 [K07209; EC 2.7.11.10]
  IKBKG (124525847): NF-kappa-B essential modulator isoform X1 [K07210]
  ITK (124520860): tyrosine-protein kinase ITK/TSK [K07363; EC 2.7.10.2]
  GNB3 (124502071): guanine nucleotide-binding protein G(I)/G(S)/G(T) subunit beta-3 [K07825]
  GNG2 (124512197): guanine nucleotide-binding protein G(I)/G(S)/G(O) subunit gamma-2 [K07826]
  KRAS (124502703): GTPase KRas [K07827]
  NRAS (124516245): GTPase NRas [K07828]
  RAP1B (124502483): Ras-related protein Rap-1B [K07836]
  RAC2 (124501030): Ras-related C3 botulinum toxin substrate 2 [K07860]
  RAC3 (124522479): Ras-related C3 botulinum toxin substrate 3 [K07861]
  NCF1 (124519160): neutrophil cytosolic factor 1 [K08011]
  ADCY1 (124524637): adenylate cyclase 1 [K08041; EC 4.6.1.1]
  ADCY2 (124508049): adenylate cyclase 2 [K08042; EC 4.6.1.1]
  ADCY3 (124503617): adenylate cyclase 3 [K08043; EC 4.6.1.1]
  ADCY4 (124508863): adenylate cyclase 4 [K08044; EC 4.6.1.1]
  ADCY5 (124526579): adenylate cyclase 5 [K08045; EC 4.6.1.1]
  ADCY6 (124501854): adenylate cyclase 6 [K08046; EC 4.6.1.1]
  ADCY7 (124511307): adenylate cyclase 7 [K08047; EC 4.6.1.1]
  ADCY8 (124507481): adenylate cyclase 8 [K08048; EC 4.6.1.1]
  ADCY9 (124517827): adenylate cyclase 9 [K08049; EC 4.6.1.1]
  GRK5 (124507182): G protein-coupled receptor kinase 5 [K08291; EC 2.7.11.16]
  GRK6 (124519975): G protein-coupled receptor kinase 6 [K08291; EC 2.7.11.16]
  GRK4 (124522652): G protein-coupled receptor kinase 4-like [K08291; EC 2.7.11.16]
  GSK3A (124511083): glycogen synthase kinase-3 alpha [K08822; EC 2.7.11.26]
  FGR (124516381): tyrosine-protein kinase Fgr [K08891; EC 2.7.10.2]
  HCK (124503311): tyrosine-protein kinase HCK [K08893; EC 2.7.10.2]
  FOXO3 (124528598): forkhead box protein O3 [K09408]
  PPBP (124520195): platelet basic protein-like [K10029]
  CXCL8 (124520198): interleukin 8 [K10030]
  CXCL12 (124506687): C-X-C motif chemokine 12 [K10031]
  CXCL13 (124521092): C-X-C motif chemokine 13-like [K10032]
  CXCL14 (124515868): C-X-C motif chemokine 14 [K10033]
  CXCL16 (124519600): C-X-C motif chemokine 16 [K10035]
  JAK3 (124523034): tyrosine-protein kinase JAK3 isoform X1 [K11218; EC 2.7.10.2]
  STAT1 (124515343): signal transducer and activator of transcription 1 [K11220]
  STAT2 (124501367): signal transducer and activator of transcription 2 [K11221]
  STAT5B (124522246): signal transducer and activator of transcription 5B [K11224]
  RASGRP2 (124504875): RAS guanyl-releasing protein 2 isoform X1 [K12361]
  PREX1 (124504095): phosphatidylinositol-3,4,5-trisphosphate-dependent Rac exchanger 1 protein [K12365]
  ELMO1 (124523615): engulfment and cell motility protein 1 [K12366]
  DOCK2 (124520400): dedicator of cytokinesis protein 2 [K12367]
  CCL5 (124513333): C-C motif chemokine 5 [K12499]
  CXCL10 (124520517): C-X-C motif chemokine 10-like [K12671]
  CXCL11 (124519906): C-X-C motif chemokine 11 isoform X1 [K12672]
  124513109: C-C motif chemokine 4 [K12964]
  CCL25 (124522825): C-C motif chemokine 25-like [K13072]
  124513321: C-C motif chemokine 2 [K14624]
  CCL20 (124514275): C-C motif chemokine 20 isoform X1 [K14625]
  CCL21 (124501553): C-C motif chemokine 21 [K16062]
  124512850: C-C motif chemokine 13 [K16595]
  124513315: C-C motif chemokine 8-like isoform X1 [K16596]
  CCL27 (124501535): C-C motif chemokine 27-like [K16598]
  ROCK2 (124504219): rho-associated protein kinase 2 [K17388; EC 2.7.11.39]
  SHC2 (124527699): SHC-transforming protein 2 [K17447]
  SHC3 (124524856): SHC-transforming protein 3 [K17448]
  SHC4 (124508608): SHC-transforming protein 4 [K17449]
  PRKCZ (124516243): protein kinase C zeta type [K18952; EC 2.7.11.13]
  PRKCB (124517730): protein kinase C beta type isoform X1 [K19662; EC 2.7.11.13]
  CCL17 (124511569): C-C motif chemokine 17 [K21083]
  CCL14 (124513106): C-C motif chemokine 14-like [K21092]
  CCL16 (124513102): C-C motif chemokine 16-like isoform X1 [K21093]
  CCL22 (124511838): C-C motif chemokine 22-like isoform X1 [K21095]
  CCL26 (124519159): C-C motif chemokine 26 [K21096]
  CCL24 (124519146): C-C motif chemokine 24-like [K21097]
  PIK3CG (124524498): phosphatidylinositol-4,5-bisphosphate 3-kinase catalytic subunit gamma [K21289; EC 2.7.1.153]
